Organism: Yersinia pestis CO92
Source: YPES214092Cyc 21.5 (computationally predicted pathway/genome database)

Reactions in order:
1. α,α-trehalose 6-phosphate + H2O => β-D-glucose 6-phosphate + D-glucopyranose (EC 3.2.1.93)
   enzyme: trehalose-6-phosphate hydrolase, encoded by treC (YPO3696)
2. D-glucopyranose + ATP => D-glucopyranose 6-phosphate + ADP + H+ (EC 2.7.1.2, 2.7.1.1)
   enzyme: glucokinase, encoded by glk (YPO2977)

Genes (2): treC, glk

The pathway described above is: trehalose degradation I (low osmolarity)

Identifier: TREDEGLOW-PWY
Pathway class: Trehalose Degradation
Linked pathways: D-glucopyranose 6-phosphate -> glycolysis I (from glucose-6P); β-D-glucose 6-phosphate -> glycolysis I (from glucose-6P); α,α-trehalose 6-phosphate -> a [PTS enzyme I]-Nπ-phospho-L-histidine [in] + α,α-trehalose [out] <=> α,α-trehalose 6-phosphate [in] + a [PTS enzyme I]-L-histidine [in]
Evidence: computational
